Pathway: Fatty acid biosynthesis - Pichia kudriavzevii
KEGG pathway pkz00061
Organism: Pichia kudriavzevii (Eukaryotes > Fungi > Ascomycetes > Pichiomycetes)
Derived from the reference map by orthology, which does not show that the pathway is active here.
Class: Metabolism > Lipid metabolism

Fatty acid biosynthesis, elongation (module M00083, complete in this genome):
(1) Acetyl-[acyl-carrier protein] + Malonyl-[acyl-carrier protein] => Acetoacetyl-[acp]. Acetyl-[acyl-carrier protein] + Malonyl-[acyl-carrier protein] <=> Acetoacetyl-[acp] + CO2 + Acyl-carrier protein (R04355, EC 2.3.1.179, 2.3.1.86). Catalysed by fatty acid synthase subunit alpha, fungi type: C5L36_0C07500; 3-oxoacyl-[acyl-carrier-protein] synthase II: C5L36_0A07460.
(2) Acetoacetyl-[acp] <=> (3R)-3-Hydroxybutanoyl-[acyl-carrier protein]. (3R)-3-Hydroxybutanoyl-[acyl-carrier protein] + NADP+ <=> Acetoacetyl-[acp] + NADPH + H+ (R04533, EC 1.1.1.100, 2.3.1.86). Catalysed by 3-oxoacyl-[acyl-carrier protein] reductase: C5L36_0C03900; fatty acid synthase subunit alpha, fungi type: C5L36_0C07500.
(3) (3R)-3-Hydroxybutanoyl-[acyl-carrier protein] <=> But-2-enoyl-[acyl-carrier protein]. (3R)-3-Hydroxybutanoyl-[acyl-carrier protein] <=> But-2-enoyl-[acyl-carrier protein] + H2O (R04428, EC 2.3.1.86, 4.2.1.-). Catalysed by fatty acid synthase subunit beta, fungi type: C5L36_0A10650; 3-hydroxyacyl-thioester dehydratase, fungi type: C5L36_0C03580.
(4) But-2-enoyl-[acyl-carrier protein] <=> Butyryl-[acp]. Butyryl-[acp] + NADP+ <=> But-2-enoyl-[acyl-carrier protein] + NADPH + H+ (R04430, EC 2.3.1.86, 1.3.1.-). Catalysed by fatty acid synthase subunit beta, fungi type: C5L36_0A10650; mitochondrial enoyl-[acyl-carrier protein] reductase / trans-2-enoyl-CoA reductase: C5L36_0B10340.
(5) Butyryl-[acp] + Malonyl-[acyl-carrier protein] => 3-Oxohexanoyl-[acp]. Butyryl-[acp] + Malonyl-[acyl-carrier protein] <=> 3-Oxohexanoyl-[acp] + CO2 + Acyl-carrier protein (R04952, EC 2.3.1.179, 2.3.1.86). Catalysed by fatty acid synthase subunit alpha, fungi type: C5L36_0C07500; 3-oxoacyl-[acyl-carrier-protein] synthase II: C5L36_0A07460.
(6) 3-Oxohexanoyl-[acp] <=> (3R)-3-Hydroxyhexanoyl-[acyl-carrier protein]. (3R)-3-Hydroxyhexanoyl-[acyl-carrier protein] + NADP+ <=> 3-Oxohexanoyl-[acp] + NADPH + H+ (R04953, EC 1.1.1.100, 2.3.1.86). Catalysed by 3-oxoacyl-[acyl-carrier protein] reductase: C5L36_0C03900; fatty acid synthase subunit alpha, fungi type: C5L36_0C07500.
(7) (3R)-3-Hydroxyhexanoyl-[acyl-carrier protein] <=> trans-Hex-2-enoyl-[acp]. (3R)-3-Hydroxyhexanoyl-[acyl-carrier protein] <=> trans-Hex-2-enoyl-[acp] + H2O (R04954, EC 2.3.1.86, 4.2.1.-). Catalysed by fatty acid synthase subunit beta, fungi type: C5L36_0A10650; 3-hydroxyacyl-thioester dehydratase, fungi type: C5L36_0C03580.
(8) trans-Hex-2-enoyl-[acp] <=> Hexanoyl-[acp]. Hexanoyl-[acp] + NADP+ <=> trans-Hex-2-enoyl-[acp] + NADPH + H+ (R04956, EC 2.3.1.86, 1.3.1.-). Catalysed by fatty acid synthase subunit beta, fungi type: C5L36_0A10650; mitochondrial enoyl-[acyl-carrier protein] reductase / trans-2-enoyl-CoA reductase: C5L36_0B10340.
(9) Hexanoyl-[acp] + Malonyl-[acyl-carrier protein] => 3-Oxooctanoyl-[acp]. Hexanoyl-[acp] + Malonyl-[acyl-carrier protein] <=> 3-Oxooctanoyl-[acp] + CO2 + Acyl-carrier protein (R04957, EC 2.3.1.179, 2.3.1.86). Catalysed by fatty acid synthase subunit alpha, fungi type: C5L36_0C07500; 3-oxoacyl-[acyl-carrier-protein] synthase II: C5L36_0A07460.
(10) 3-Oxooctanoyl-[acp] <=> (3R)-3-Hydroxyoctanoyl-[acyl-carrier protein]. (3R)-3-Hydroxyoctanoyl-[acyl-carrier protein] + NADP+ <=> 3-Oxooctanoyl-[acp] + NADPH + H+ (R04536, EC 1.1.1.100, 2.3.1.86). Catalysed by 3-oxoacyl-[acyl-carrier protein] reductase: C5L36_0C03900; fatty acid synthase subunit alpha, fungi type: C5L36_0C07500.
(11) (3R)-3-Hydroxyoctanoyl-[acyl-carrier protein] <=> trans-Oct-2-enoyl-[acp]. (3R)-3-Hydroxyoctanoyl-[acyl-carrier protein] <=> trans-Oct-2-enoyl-[acp] + H2O (R04537, EC 2.3.1.86, 4.2.1.-). Catalysed by fatty acid synthase subunit beta, fungi type: C5L36_0A10650; 3-hydroxyacyl-thioester dehydratase, fungi type: C5L36_0C03580.
(12) trans-Oct-2-enoyl-[acp] <=> Octanoyl-[acp]. Octanoyl-[acp] + NADP+ <=> trans-Oct-2-enoyl-[acp] + NADPH + H+ (R04959, EC 2.3.1.86, 1.3.1.-). Catalysed by fatty acid synthase subunit beta, fungi type: C5L36_0A10650; mitochondrial enoyl-[acyl-carrier protein] reductase / trans-2-enoyl-CoA reductase: C5L36_0B10340.
(13) Octanoyl-[acp] + Malonyl-[acyl-carrier protein] => 3-Oxodecanoyl-[acp]. Octanoyl-[acp] + Malonyl-[acyl-carrier protein] <=> 3-Oxodecanoyl-[acp] + CO2 + Acyl-carrier protein (R04960, EC 2.3.1.179, 2.3.1.86). Catalysed by fatty acid synthase subunit alpha, fungi type: C5L36_0C07500; 3-oxoacyl-[acyl-carrier-protein] synthase II: C5L36_0A07460.
(14) 3-Oxodecanoyl-[acp] <=> (3R)-3-Hydroxydecanoyl-[acyl-carrier protein]. (3R)-3-Hydroxydecanoyl-[acyl-carrier protein] + NADP+ <=> 3-Oxodecanoyl-[acp] + NADPH (R04534, EC 1.1.1.100, 2.3.1.86). Catalysed by 3-oxoacyl-[acyl-carrier protein] reductase: C5L36_0C03900; fatty acid synthase subunit alpha, fungi type: C5L36_0C07500.
(15) (3R)-3-Hydroxydecanoyl-[acyl-carrier protein] <=> trans-Dec-2-enoyl-[acp]. (3R)-3-Hydroxydecanoyl-[acyl-carrier protein] <=> trans-Dec-2-enoyl-[acp] + H2O (R04535, EC 2.3.1.86, 4.2.1.-). Catalysed by fatty acid synthase subunit beta, fungi type: C5L36_0A10650; 3-hydroxyacyl-thioester dehydratase, fungi type: C5L36_0C03580.
(16) trans-Dec-2-enoyl-[acp] <=> Decanoyl-[acp]. Decanoyl-[acp] + NADP+ <=> trans-Dec-2-enoyl-[acp] + NADPH + H+ (R04962, EC 2.3.1.86, 1.3.1.-). Catalysed by fatty acid synthase subunit beta, fungi type: C5L36_0A10650; mitochondrial enoyl-[acyl-carrier protein] reductase / trans-2-enoyl-CoA reductase: C5L36_0B10340.
(17) Decanoyl-[acp] + Malonyl-[acyl-carrier protein] => 3-Oxododecanoyl-[acp]. Decanoyl-[acp] + Malonyl-[acyl-carrier protein] <=> 3-Oxododecanoyl-[acp] + CO2 + Acyl-carrier protein (R04963, EC 2.3.1.179, 2.3.1.86). Catalysed by fatty acid synthase subunit alpha, fungi type: C5L36_0C07500; 3-oxoacyl-[acyl-carrier-protein] synthase II: C5L36_0A07460.
(18) 3-Oxododecanoyl-[acp] <=> (3R)-3-Hydroxydodecanoyl-[acyl-carrier protein]. (3R)-3-Hydroxydodecanoyl-[acyl-carrier protein] + NADP+ <=> 3-Oxododecanoyl-[acp] + NADPH + H+ (R04964, EC 1.1.1.100, 2.3.1.86). Catalysed by 3-oxoacyl-[acyl-carrier protein] reductase: C5L36_0C03900; fatty acid synthase subunit alpha, fungi type: C5L36_0C07500.
(19) (3R)-3-Hydroxydodecanoyl-[acyl-carrier protein] <=> trans-Dodec-2-enoyl-[acp]. (3R)-3-Hydroxydodecanoyl-[acyl-carrier protein] <=> trans-Dodec-2-enoyl-[acp] + H2O (R04965, EC 2.3.1.86, 4.2.1.-). Catalysed by fatty acid synthase subunit beta, fungi type: C5L36_0A10650; 3-hydroxyacyl-thioester dehydratase, fungi type: C5L36_0C03580.
(20) trans-Dodec-2-enoyl-[acp] <=> Dodecanoyl-[acyl-carrier protein]. Dodecanoyl-[acyl-carrier protein] + NADP+ <=> trans-Dodec-2-enoyl-[acp] + NADPH + H+ (R04725, EC 2.3.1.86, 1.3.1.-). Catalysed by fatty acid synthase subunit beta, fungi type: C5L36_0A10650; mitochondrial enoyl-[acyl-carrier protein] reductase / trans-2-enoyl-CoA reductase: C5L36_0B10340.
(21) Dodecanoyl-[acyl-carrier protein] + Malonyl-[acyl-carrier protein] => 3-Oxotetradecanoyl-[acp]. Dodecanoyl-[acyl-carrier protein] + Malonyl-[acyl-carrier protein] <=> 3-Oxotetradecanoyl-[acp] + CO2 + Acyl-carrier protein (R04726, EC 2.3.1.179, 2.3.1.86). Catalysed by fatty acid synthase subunit alpha, fungi type: C5L36_0C07500; 3-oxoacyl-[acyl-carrier-protein] synthase II: C5L36_0A07460.
(22) 3-Oxotetradecanoyl-[acp] <=> (3R)-3-Hydroxytetradecanoyl-[acyl-carrier protein]. (3R)-3-Hydroxytetradecanoyl-[acyl-carrier protein] + NADP+ <=> 3-Oxotetradecanoyl-[acp] + NADPH + H+ (R04566, EC 1.1.1.100, 2.3.1.86). Catalysed by 3-oxoacyl-[acyl-carrier protein] reductase: C5L36_0C03900; fatty acid synthase subunit alpha, fungi type: C5L36_0C07500.
(23) (3R)-3-Hydroxytetradecanoyl-[acyl-carrier protein] <=> trans-Tetradec-2-enoyl-[acp]. (3R)-3-Hydroxytetradecanoyl-[acyl-carrier protein] <=> trans-Tetradec-2-enoyl-[acp] + H2O (R04568, EC 2.3.1.86, 4.2.1.-). Catalysed by fatty acid synthase subunit beta, fungi type: C5L36_0A10650; 3-hydroxyacyl-thioester dehydratase, fungi type: C5L36_0C03580.
(24) trans-Tetradec-2-enoyl-[acp] <=> Tetradecanoyl-[acp]. Tetradecanoyl-[acp] + NADP+ <=> trans-Tetradec-2-enoyl-[acp] + NADPH + H+ (R04967, EC 2.3.1.86, 1.3.1.-). Catalysed by fatty acid synthase subunit beta, fungi type: C5L36_0A10650; mitochondrial enoyl-[acyl-carrier protein] reductase / trans-2-enoyl-CoA reductase: C5L36_0B10340.
(25) Tetradecanoyl-[acp] + Malonyl-[acyl-carrier protein] => 3-Oxohexadecanoyl-[acp]. Tetradecanoyl-[acp] + Malonyl-[acyl-carrier protein] <=> 3-Oxohexadecanoyl-[acp] + CO2 + Acyl-carrier protein (R04968, EC 2.3.1.179, 2.3.1.86). Catalysed by fatty acid synthase subunit alpha, fungi type: C5L36_0C07500; 3-oxoacyl-[acyl-carrier-protein] synthase II: C5L36_0A07460.
(26) 3-Oxohexadecanoyl-[acp] <=> (3R)-3-Hydroxypalmitoyl-[acyl-carrier protein]. (3R)-3-Hydroxypalmitoyl-[acyl-carrier protein] + NADP+ <=> 3-Oxohexadecanoyl-[acp] + NADPH + H+ (R04543, EC 1.1.1.100, 2.3.1.86). Catalysed by 3-oxoacyl-[acyl-carrier protein] reductase: C5L36_0C03900; fatty acid synthase subunit alpha, fungi type: C5L36_0C07500.
(27) (3R)-3-Hydroxypalmitoyl-[acyl-carrier protein] <=> trans-Hexadec-2-enoyl-[acp]. (3R)-3-Hydroxypalmitoyl-[acyl-carrier protein] <=> trans-Hexadec-2-enoyl-[acp] + H2O (R04544, EC 2.3.1.86, 4.2.1.-). Catalysed by fatty acid synthase subunit beta, fungi type: C5L36_0A10650; 3-hydroxyacyl-thioester dehydratase, fungi type: C5L36_0C03580.
(28) trans-Hexadec-2-enoyl-[acp] <=> Hexadecanoyl-[acp]. Hexadecanoyl-[acp] + NADP+ <=> trans-Hexadec-2-enoyl-[acp] + NADPH + H+ (R04970, EC 2.3.1.86, 1.3.1.-). Catalysed by fatty acid synthase subunit beta, fungi type: C5L36_0A10650; mitochondrial enoyl-[acyl-carrier protein] reductase / trans-2-enoyl-CoA reductase: C5L36_0B10340.

Fatty acid biosynthesis, initiation (module M00082, complete in this genome):
(1) Acetyl-CoA <=> Malonyl-CoA. ATP + Acetyl-CoA + HCO3- <=> ADP + Orthophosphate + Malonyl-CoA (R00742, EC 6.4.1.2). Catalysed by acetyl-CoA carboxylase / biotin carboxylase 1: C5L36_0C09260.
(2) Malonyl-CoA => Malonyl-[acyl-carrier protein]. Malonyl-CoA + Acyl-carrier protein <=> CoA + Malonyl-[acyl-carrier protein] (R01626, EC 2.3.1.39, 2.3.1.86). Catalysed by [acyl-carrier-protein] S-malonyltransferase: C5L36_0B08570; fatty acid synthase subunit beta, fungi type: C5L36_0A10650.
(3) From the substrate of step 1: Acetyl-CoA => Acetyl-[acyl-carrier protein]. Acetyl-CoA + Acyl-carrier protein <=> CoA + Acetyl-[acyl-carrier protein] (R01624, EC 2.3.1.86). Catalysed by fatty acid synthase subunit beta, fungi type: C5L36_0A10650.
(4) Acetyl-[acyl-carrier protein] + Malonyl-[acyl-carrier protein] => Acetoacetyl-[acp]. Reaction R04355 (C5L36_0C07500, C5L36_0A07460), as in step 1 of module M00083.

Further reactions:
Hexadecanoic acid => Palmitoyl-CoA. ATP + Hexadecanoic acid + CoA <=> AMP + Palmitoyl-CoA + Diphosphate (R01280, EC 6.2.1.3). Catalysed by long-chain-fatty-acid---CoA ligase: C5L36_0A02960.
Acyl-[acyl-carrier protein] + Malonyl-[acyl-carrier protein] => 3-Oxoacyl-[acyl-carrier protein]. Acyl-[acyl-carrier protein] + Malonyl-[acyl-carrier protein] <=> 3-Oxoacyl-[acyl-carrier protein] + CO2 + Acyl-carrier protein (R02768, EC 2.3.1.179). Catalysed by 3-oxoacyl-[acyl-carrier-protein] synthase II: C5L36_0A07460.
3-Oxoacyl-[acyl-carrier protein] <=> (3R)-3-Hydroxyacyl-[acyl-carrier protein]. (3R)-3-Hydroxyacyl-[acyl-carrier protein] + NADP+ <=> 3-Oxoacyl-[acyl-carrier protein] + NADPH + H+ (R02767, EC 1.1.1.100). Catalysed by 3-oxoacyl-[acyl-carrier protein] reductase: C5L36_0C03900.
(3R)-3-Hydroxyacyl-[acyl-carrier protein] <=> trans-2,3-Dehydroacyl-[acyl-carrier protein]. (3R)-3-Hydroxyacyl-[acyl-carrier protein] <=> trans-2,3-Dehydroacyl-[acyl-carrier protein] + H2O (R10208, EC 4.2.1.-). Catalysed by 3-hydroxyacyl-thioester dehydratase, fungi type: C5L36_0C03580.
trans-2,3-Dehydroacyl-[acyl-carrier protein] <=> Acyl-[acyl-carrier protein]. Acyl-[acyl-carrier protein] + NADP+ <=> trans-2,3-Dehydroacyl-[acyl-carrier protein] + NADPH + H+ (R01404, EC 1.3.1.-). Catalysed by fatty acid synthase subunit beta, fungi type: C5L36_0A10650; mitochondrial enoyl-[acyl-carrier protein] reductase / trans-2-enoyl-CoA reductase: C5L36_0B10340.
Hexadecanoyl-[acp] + Malonyl-[acyl-carrier protein] => 3-Oxostearoyl-[acp]. Hexadecanoyl-[acp] + Malonyl-[acyl-carrier protein] <=> 3-Oxostearoyl-[acp] + Acyl-carrier protein + CO2 (R07762, EC 2.3.1.179). Catalysed by 3-oxoacyl-[acyl-carrier-protein] synthase II: C5L36_0A07460.
3-Oxostearoyl-[acp] <=> (3R)-3-Hydroxyoctadecanoyl-[acyl-carrier protein]. 3-Oxostearoyl-[acp] + NADPH + H+ <=> (3R)-3-Hydroxyoctadecanoyl-[acyl-carrier protein] + NADP+ (R07763, EC 1.1.1.100). Catalysed by 3-oxoacyl-[acyl-carrier protein] reductase: C5L36_0C03900.
Hexadecanoyl-[acp] => Palmitoyl-CoA. Hexadecanoyl-[acp] + CoA <=> Palmitoyl-CoA + Acyl-carrier protein (R10700, EC 2.3.1.86). Catalysed by fatty acid synthase subunit beta, fungi type: C5L36_0A10650.
Long-chain fatty acid => Long-chain acyl-CoA. ATP + Long-chain fatty acid + CoA <=> AMP + Diphosphate + Long-chain acyl-CoA (R00390, EC 6.2.1.3). Catalysed by long-chain-fatty-acid---CoA ligase: C5L36_0A02960.
Malonyl-CoA + Acetyl-CoA => Long-chain acyl-CoA. Acetyl-CoA + n Malonyl-CoA + 2n NADPH + 4n H+ <=> Long-chain acyl-CoA + n CoA + n CO2 + 2n NADP+ + n H2O (R05190, EC 2.3.1.86). Catalysed by fatty acid synthase subunit alpha, fungi type: C5L36_0C07500; fatty acid synthase subunit beta, fungi type: C5L36_0A10650.

Other genes on the map:
C5L36_0C02225: uncharacterized protein [K03955]
C5L36_0B06470: uncharacterized protein [K03955]

Modules complete in this genome:
beta-Oxidation, acyl-CoA synthesis (M00086)
Fatty acid biosynthesis, initiation (M00082)
Fatty acid biosynthesis, elongation (M00083)
Fatty acid biosynthesis in mitochondria, fungi (M00874)
